Menaquinone biosynthesis in Halomonas beimenensis

Class: Quinol/quinone metabolism. Proteins placed by automatic annotation (unreviewed entries).

Sub-pathway: menaquinol from 1,4-dihydroxy-2-naphthoate
Step 2 of 2: demethylmenaquinone methyltransferase (EC 2.1.1.163); 2-methoxy-6-polyprenyl-1,4-benzoquinol methylase (EC 2.1.1.201). Genes: ubiE (BEI_3179, A0A291PB91)
  a 2-demethylmenaquinol + S-adenosyl-L-methionine = a menaquinol + S-adenosyl-L-homocysteine + H(+) [RHEA:42640]
  a 2-methoxy-6-(all-trans-polyprenyl)benzene-1,4-diol + S-adenosyl-L-methionine = a 5-methoxy-2-methyl-3-(all-trans-polyprenyl)benzene-1,4-diol + S-adenosyl-L-homocysteine + H(+) [RHEA:28286]

Not placed at a step:
Other members. Genes: BEI_2669 (A0A291P9Q7)
